Methylerythritol phosphate pathway

Organism: Olea europaea var. sylvestris
Source: Plant Reactome R-OES-1119464; GO: isopentenyl diphosphate biosynthetic process, methylerythritol phosphate pathway (GO:0019288)

Inferred computationally, by protein orthology, from the curated rice pathway; names of forms and residue numbers follow that pathway's proteins.

Part of: Cofactor biosyntheses

Steps, following the curated links (steps without a link are placed after those that make their inputs):

Step 1. 1-deoxy-D-xylulose-5-phosphate synthase
GA3P + PYR => 1-deoxy-D-xylulose 5-phosphate + CO2
Location: plastid stroma
Catalysed by: 1-deoxy-D-xylulose-5-phosphate synthase, 1-deoxy-D-xylulose-5-phosphate synthase activity (EC 2.2.1.7)
Where:
  GA3P = D-glyceraldehyde 3-phosphate(2-)
  PYR = pyruvate
  1-deoxy-D-xylulose-5-phosphate synthase = any of Homologues of transketolase (LOC_OS05G33840.1), OE9A060863
  Homologues of transketolase (LOC_OS05G33840.1) = any of OE9A054983, OE9A087451, OE9A038816

Step 2. 2-C-methyl-D-erythritol-4-phosphate+NADP+->1-deoxy-D-xylulose 5-phosphate+NADPH
1-deoxy-D-xylulose 5-phosphate + NADPH => 2-C-methyl-D-erythritol-4-phosphate + NADP+
Location: plastid stroma
Catalysed by: Homologues of 1-deoxy-D-xylulose 5-phosphate reductoisomerase (LOC_OS01G01710.1), 1-deoxy-D-xylulose-5-phosphate reductoisomerase activity (EC 1.1.1.267)
Where:
  2-C-methyl-D-erythritol-4-phosphate = 2-C-methyl-D-erythritol 4-(dihydrogen phosphate)
  Homologues of 1-deoxy-D-xylulose 5-phosphate reductoisomerase (LOC_OS01G01710.1) = any of OE9A075650, OE9A054345, OE9A087459, OE9A071091
Follows, from another pathway: 1-deoxy-D-xylulose-5-phosphate synthase (in Pyridoxal 5'-phosphate biosynthesis)
Followed by: step 3

Step 3. 2-C-methyl-D-erythritol 4-phosphate cytidylyltransferase
2-C-methyl-D-erythritol-4-phosphate + CTP => 4-(cytidine 5'-diphospho)-2-C-methyl-D-erythritol + PPi
Location: plastid stroma
Catalysed by: OE9A056970, 2-C-methyl-D-erythritol 4-phosphate cytidylyltransferase activity (EC 2.7.7.60)
Where:
  4-(cytidine 5'-diphospho)-2-C-methyl-D-erythritol = 4-CDP-2-C-methyl-D-erythritol
Followed by: step 4

Step 4. 4-(cytidine 5'-diphospho)-2-C-methyl-D-erythritol kinase
4-(cytidine 5'-diphospho)-2-C-methyl-D-erythritol + ATP => 2-phospho-4-(cytidine 5'-diphospho)-2-C-methyl-D-erythritol + ADP
Location: plastid stroma
Catalysed by: Homologues of GHMP kinases ATP-binding protein (LOC_OS01G58790.1), 4-(cytidine 5'-diphospho)-2-C-methyl-D-erythritol kinase activity (EC 2.7.1.148)
Where:
  2-phospho-4-(cytidine 5'-diphospho)-2-C-methyl-D-erythritol = 4-CDP-2-C-methyl-D-erythritol 2-phosphate
  Homologues of GHMP kinases ATP-binding protein (LOC_OS01G58790.1) = any of OE9A106829, OE9A022888, OE9A067572
Followed by: step 5

Step 5. 2-C-methyl-D-erythritol 2,4-cyclodiphosphate synthase
2-phospho-4-(cytidine 5'-diphospho)-2-C-methyl-D-erythritol => 2-C-methyl-D-erythritol-2,4-cyclodiphosphate + cytidine 5'-monophosphate
Location: plastid stroma
Catalysed by: 2-C-methyl-D-erythritol 2,4-cyclodiphosphate synthase., 2-C-methyl-D-erythritol 2,4-cyclodiphosphate synthase activity (EC 4.6.1.12)
Where:
  2-C-methyl-D-erythritol-2,4-cyclodiphosphate = 2-C-methyl-D-erythritol 2,4-cyclic diphosphate
  2-C-methyl-D-erythritol 2,4-cyclodiphosphate synthase. = any of OE9A071539, Homologues of eukaryotic aspartyl protease domain containing protein (LOC_OS07G40260.1)
  Homologues of eukaryotic aspartyl protease domain containing protein (LOC_OS07G40260.1) = any of OE9A006444, OE9A070349
Followed by: step 6

Step 6. 1-hydroxy-2-methyl-2-(E)-butenyl 4-diphosphate+H2O+a protein disulfide->2-C-methyl-D-erythritol-2,4-cyclodiphosphate+a protein dithiol
2-C-methyl-D-erythritol-2,4-cyclodiphosphate + a protein dithiol => 1-hydroxy-2-methyl-2-(E)-butenyl 4-diphosphate + a protein disulfide + H2O
Location: plastid stroma
Catalysed by: Homologues of hydroxymethylbutenyl 4-diphosphate synthase (LOC_OS02G39160.1), oxidoreductase activity, acting on CH or CH2 groups, disulfide as acceptor (EC 1.17.4)
Where:
  a protein dithiol = protein dithiol
  1-hydroxy-2-methyl-2-(E)-butenyl 4-diphosphate = (2E)-4-hydroxy-3-methylbut-2-en-1-yl diphosphate
  a protein disulfide = protein disulfide
  Homologues of hydroxymethylbutenyl 4-diphosphate synthase (LOC_OS02G39160.1) = any of OE9A057900, OE9A098568, OE9A017699

Step 7. 1-hydroxy-2-methyl-2-(E)-butenyl 4-diphosphate+NAD(P)H+H+->delta3-isopentenyl-PP+NAD(P)++H2O
1-hydroxy-2-methyl-2-(E)-butenyl 4-diphosphate + NAD(P)H + H+ => IPPP + H2O + NAD(P)+
Location: plastid stroma
Catalysed by: Homologues of 4-hydroxy-3-methylbut-2-enyl diphosphate reductase (LOC_OS03G52170.1), 4-hydroxy-3-methylbut-2-enyl diphosphate reductase activity (EC 1.17.7.4)
Where:
  NAD(P)H = any of NADH, NADPH
  IPPP = isopentenyl diphosphate(3-)
  NAD(P)+ = any of NAD+, NADP+
  Homologues of 4-hydroxy-3-methylbut-2-enyl diphosphate reductase (LOC_OS03G52170.1) = any of OE9A071967, OE9A106221, OE9A005679, OE9A097631
Followed by: step 8
Leads on, in another pathway, to: isopentenyl-diphosphate delta-isomerase (in Mevalonate pathway)

Step 8. Isopentenyl-diphosphate delta-isomerase
IPPP => DMAPP
Location: plastid stroma
Where:
  DMAPP = prenyl diphosphate
Follows, from another pathway: diphosphomevalonate decarboxylase (in Mevalonate pathway)

Step 9. 1-hydroxy-2-methyl-2-(E)-butenyl 4-diphosphate+NAD(P)H+H+->dimethylallyl-PP+NAD(P)++H2O
1-hydroxy-2-methyl-2-(E)-butenyl 4-diphosphate + NAD(P)H + H+ => DMAPP + NAD(P)+ + H2O
Location: plastid stroma
Catalysed by: Homologues of 4-hydroxy-3-methylbut-2-enyl diphosphate reductase (LOC_OS03G52170.1), 4-hydroxy-3-methylbut-2-enyl diphosphate reductase activity (EC 1.17.7.4)

Members (22): OE9A005679, OE9A006444, OE9A017699, OE9A022888, OE9A038816, OE9A054345, OE9A054983, OE9A056970, OE9A057900, OE9A060863, OE9A067572, OE9A070349, OE9A071091, OE9A071539, OE9A071967, OE9A075650, OE9A087451, OE9A087459, OE9A097631, OE9A098568, OE9A106221, OE9A106829